Organism: Calocera viscosa TUFC12733. Proteins placed by automatic annotation (unreviewed entries).

Member: beta-ketoacyl-[acyl-carrier-protein] synthase I (EC 2.3.1.41); 3-oxoacyl-[acyl-carrier-protein] reductase (EC 1.1.1.100). Genes: CALVIDRAFT_595270 (A0A167R1I9)
  a fatty acyl-[ACP] + malonyl-[ACP] + H(+) = a 3-oxoacyl-[ACP] + holo-[ACP] + CO2 [RHEA:22836]
  a (3R)-hydroxyacyl-[ACP] + NADP(+) = a 3-oxoacyl-[ACP] + NADPH + H(+) [RHEA:17397]
Other members. Genes: CALVIDRAFT_520827 (A0A167HZ05), CALVIDRAFT_514512 (A0A167MGT0)

Pathway: fatty acid beta-oxidation (lipid metabolism) in Calocera viscosa TUFC12733.
